Naphthalene degradation - Streptomyces albireticuli
KEGG pathway salj00626
Organism: Streptomyces albireticuli (Prokaryotes > Bacteria > Actinomycetota > Streptomyces)
The steps and any description are KEGG's general ones. This genome's genes are matched to them by orthology.
Class: Metabolism > Xenobiotics biodegradation and metabolism

Reactions
* 1-Hydroxymethylnaphthalene => 1-Naphthaldehyde. 1-Hydroxymethylnaphthalene + NAD+ <=> 1-Naphthaldehyde + NADH + H+ (R06917, EC 1.1.1.1). Catalysed by S-(hydroxymethyl)glutathione dehydrogenase / alcohol dehydrogenase: frmA (SMD11_4784).
* (2-Naphthyl)methanol => 2-Naphthaldehyde. (2-Naphthyl)methanol + NAD+ <=> 2-Naphthaldehyde + NADH + H+ (R06927, EC 1.1.1.1). Catalysed by S-(hydroxymethyl)glutathione dehydrogenase / alcohol dehydrogenase: frmA.
